A KEGG organism pathway
Organism: Muribaculum gordoncarteri (Prokaryotes > Bacteria > Bacteroidota > Muribaculum)
Genes are placed on KEGG's reference pathway by orthology. The organism may not use every step.

Genes
E7746_04545: D-alanine--D-alanine ligase [K01921; EC 6.3.2.4]
E7746_10410: bifunctional UDP-N-acetylmuramoyl-tripeptide:D-alanyl-D-alanine ligase/alanine racemase [K01798; EC 5.1.1.1, 6.3.2.10]
E7746_04540: UDP-N-acetylmuramoyl-tripeptide--D-alanyl-D-alanine ligase [K01929; EC 6.3.2.10]
E7746_13510: phospho-N-acetylmuramoyl-pentapeptide-transferase [K01000; EC 2.7.8.13]
murG (E7746_13525): (GenBank) undecaprenyldiphospho-muramoylpentapeptide beta-N-acetylglucosaminyltransferase [K02563; EC 2.4.1.227]

The pathway described above: Vancomycin resistance - Muribaculum gordoncarteri
KEGG pathway mgod01502
Class: Human Diseases > Drug resistance: antimicrobial

Vancomycin (VCM) is a glycopeptide antibiotic agent that inhibits the synthesis of peptidolgycan in the production of bacterial cell walls. It is active in most Gram-positive bacteria and acts by binding to the D-Ala-D-Ala C-terminus of pentapeptide, thus blocking the addition of subunits to the peptidoglycan backbone. The resistance to VCM was first described among enterococci in the late 1980s in Europe. Subsequently, vancomycin-resistant enteococci (VRE) have been observed in many countries. The genes encoding resistance are carried on plasmids that can tranfer themselves from cell to cell and on tranponsons that can jump from plamids to the chromosome. Up to now, at least six resistance operon types are characterized, namely VanA, VanB, VanC, VanD, VanE and VanG. The VanA and VanB operons are detected on plasmids or in the chromosome, whereas the rest are found in the chromosome. In addition, Streptomyces, which is non-pathogenic, non-glycopeptide-producing actinomycete, also shows high-level resistance to VCM. In Streptomyces, novel genes (vanK and vanJ) are characterized with no counterparts found in the resistance clusters of pathogenic bacteria. The expression of vancomycin resistance pathway is induced by the VanS-VanR two component system, and D-Ala-D-Lac or D-Ala-D-Ser dipsipeptides are formed in place of D-Ala-D-Ala dipeptide. Thus, VCM cannot bind to pentadepsipeptide[D-Lac] or pentadepsipeptide[D-Ser]. The D-Ala-D-Lac variation shows high levels of resistance to VCM, especially in VanA type, wheras the D-Ala-D-Ser variation shows low levels of resistance. The modified pepidoglycan can interact with cross-linking enzymes (PBPs), thus cell wall is successfully formed.
